Pathway: Glycine, serine and threonine metabolism - Pandoraea apista
KEGG pathway papi00260
Organism: Pandoraea apista (Prokaryotes > Bacteria > Betaproteobacteria > Pandoraea)
The steps and any description are KEGG's general ones. This genome's genes are matched to them by orthology.
Class: Metabolism > Amino acid metabolism

[Threonine biosynthesis, aspartate => homoserine => threonine (module M00018, complete in this genome)]
Step 1: L-Aspartate => 4-Phospho-L-aspartate. ATP + L-Aspartate <=> ADP + 4-Phospho-L-aspartate (R00480, EC 2.7.2.4). Catalysed by aspartate kinase: SG18_17145.
Step 2: 4-Phospho-L-aspartate => L-Aspartate 4-semialdehyde. L-Aspartate 4-semialdehyde + Orthophosphate + NADP+ <=> 4-Phospho-L-aspartate + NADPH + H+ (R02291, EC 1.2.1.11). Catalysed by aspartate-semialdehyde dehydrogenase: SG18_16965.
Step 3: L-Aspartate 4-semialdehyde <=> L-Homoserine. L-Homoserine + NAD+ <=> L-Aspartate 4-semialdehyde + NADH + H+ (R01773, EC 1.1.1.3). Catalysed by homoserine dehydrogenase: SG18_18680. Alternatively: L-Homoserine + NADP+ <=> L-Aspartate 4-semialdehyde + NADPH + H+ (R01775, EC 1.1.1.3). Catalysed by homoserine dehydrogenase: SG18_18680.
Step 4: L-Homoserine => O-Phospho-L-homoserine. ATP + L-Homoserine <=> ADP + O-Phospho-L-homoserine (R01771, EC 2.7.1.39). Catalysed by homoserine kinase type II: SG18_23915.
Step 5: O-Phospho-L-homoserine => L-Threonine. O-Phospho-L-homoserine + H2O <=> L-Threonine + Orthophosphate (R01466, EC 4.2.3.1). Catalysed by threonine synthase: SG18_18685.

[Serine biosynthesis, glycerate-3P => serine (module M00020, complete in this genome)]
Step 1: 3-Phospho-D-glycerate <=> 3-Phosphonooxypyruvate. 3-Phospho-D-glycerate + NAD+ <=> 3-Phosphonooxypyruvate + NADH + H+ (R01513, EC 1.1.1.95). Catalysed by D-3-phosphoglycerate dehydrogenase / 2-oxoglutarate reductase: SG18_09700.
Step 2: 3-Phosphonooxypyruvate <=> O-Phospho-L-serine. O-Phospho-L-serine + 2-Oxoglutarate <=> 3-Phosphonooxypyruvate + L-Glutamate (R04173, EC 2.6.1.52). Catalysed by phosphoserine aminotransferase: SG18_15080.
Step 3: O-Phospho-L-serine => L-Serine. O-Phospho-L-serine + H2O <=> L-Serine + Orthophosphate (R00582, EC 3.1.3.3). Catalysed by phosphoserine phosphatase: SG18_22260.

[Glycine cleavage system (module M00621, complete in this genome)]
Step 1: Glycine + Lipoylprotein <=> [Protein]-S8-aminomethyldihydrolipoyllysine + CO2 (R03425, EC 1.4.4.2). Catalysed by glycine cleavage system P protein (glycine dehydrogenase): SG18_08115.
Step 2: [Protein]-S8-aminomethyldihydrolipoyllysine + Tetrahydrofolate <=> Dihydrolipoylprotein + 5,10-Methylenetetrahydrofolate + Ammonia (R04125, EC 2.1.2.10). Catalysed by glycine cleavage system T protein (aminomethyltransferase): SG18_08125.
Step 3: Dihydrolipoylprotein => Lipoylprotein. Dihydrolipoylprotein + NAD+ <=> Lipoylprotein + NADH + H+ (R03815, EC 1.8.1.4). Catalysed by dihydrolipoyl dehydrogenase: SG18_17465, SG18_22475.
Step 4: From the substrate of step 2: Glycine + Tetrahydrofolate => Ammonia + 5,10-Methylenetetrahydrofolate. Glycine + Tetrahydrofolate + NAD+ <=> 5,10-Methylenetetrahydrofolate + Ammonia + CO2 + NADH + H+ (R01221, EC 1.4.1.27). Catalysed by glycine cleavage system P protein (glycine dehydrogenase): SG18_08115; dihydrolipoyl dehydrogenase: SG18_17465, SG18_22475; glycine cleavage system T protein (aminomethyltransferase): SG18_08125; glycine cleavage system H protein: SG18_08120.

[Further reactions]
Glycine <=> L-Serine. 5,10-Methylenetetrahydrofolate + Glycine + H2O <=> Tetrahydrofolate + L-Serine (R00945, EC 2.1.2.1). Catalysed by glycine hydroxymethyltransferase: glyA (SG18_01075).
L-Serine => Pyruvate. L-Serine <=> Pyruvate + Ammonia (R00220, EC 4.3.1.17, 4.3.1.19). Catalysed by L-serine dehydratase: SG18_08110; threonine dehydratase: SG18_12860, SG18_22240.
Betaine aldehyde => Betaine. Betaine aldehyde + NAD+ + H2O <=> Betaine + NADH + 2 H+ (R02565, EC 1.2.1.8). Catalysed by betaine-aldehyde dehydrogenase: SG18_24365.
Betaine aldehyde => Betaine. Betaine aldehyde + NADP+ + H2O <=> Betaine + NADPH + 2 H+ (R02566, EC 1.2.1.8). Catalysed by betaine-aldehyde dehydrogenase: SG18_24365.
L-Threonine <=> Glycine. L-Threonine <=> Glycine + Acetaldehyde (R00751, EC 4.1.2.48). Catalysed by threonine aldolase: SG18_23955, SG18_26370.
Glycine => Glyoxylate. Glycine + H2O + Oxygen <=> Glyoxylate + Ammonia + Hydrogen peroxide (R00366, EC 1.4.3.3). Catalysed by D-amino-acid oxidase: SG18_11395.
Glycine <=> L-2-Amino-3-oxobutanoic acid. Acetyl-CoA + Glycine <=> CoA + L-2-Amino-3-oxobutanoic acid (R00371, EC 2.3.1.29). Catalysed by glycine C-acetyltransferase: SG18_05440.
Glycine <=> Glyoxylate. Glycine + 2-Oxoglutarate <=> Glyoxylate + L-Glutamate (R00372, EC 2.6.1.44). Catalysed by alanine-glyoxylate transaminase / serine-glyoxylate transaminase / serine-pyruvate transaminase: SG18_01455.
Glycine <=> L-Allothreonine. L-Allothreonine <=> Glycine + Acetaldehyde (R06171, EC 4.1.2.48). Catalysed by threonine aldolase: SG18_23955, SG18_26370.
L-Threonine => 2-Oxobutanoate. L-Threonine <=> 2-Oxobutanoate + Ammonia (R00996, EC 4.3.1.19). Catalysed by threonine dehydratase: SG18_12860, SG18_22240.
L-Serine <=> Hydroxypyruvate. L-Serine + Pyruvate <=> Hydroxypyruvate + L-Alanine (R00585, EC 2.6.1.51). Catalysed by alanine-glyoxylate transaminase / serine-glyoxylate transaminase / serine-pyruvate transaminase: SG18_01455.
L-Serine <=> Glycine. L-Serine + Glyoxylate <=> Hydroxypyruvate + Glycine (R00588, EC 2.6.1.45). Catalysed by alanine-glyoxylate transaminase / serine-glyoxylate transaminase / serine-pyruvate transaminase: SG18_01455.
D-Serine <=> Pyruvate. D-Serine <=> Pyruvate + Ammonia (R00221, EC 4.3.1.18). Catalysed by D-serine dehydratase: SG18_10470.
L-Serine => Phosphatidylserine. CDP-diacylglycerol + L-Serine <=> CMP + Phosphatidylserine (R01800, EC 2.7.8.8). Catalysed by CDP-diacylglycerol---serine O-phosphatidyltransferase: SG18_22980.
L-Serine => L-Tryptophan. L-Serine + Indoleglycerol phosphate <=> L-Tryptophan + D-Glyceraldehyde 3-phosphate + H2O (R02722, EC 4.2.1.20). Catalysed by tryptophan synthase alpha chain: SG18_16995; tryptophan synthase beta chain: SG18_16985.
D-Glycerate <=> Hydroxypyruvate. D-Glycerate + NAD+ <=> Hydroxypyruvate + NADH + H+ (R01388, EC 1.1.1.81). Catalysed by glyoxylate/hydroxypyruvate/2-ketogluconate reductase: SG18_04310, SG18_13120; glyoxylate/hydroxypyruvate reductase: SG18_10815, SG18_12025.
D-Glycerate <=> Hydroxypyruvate. D-Glycerate + NADP+ <=> Hydroxypyruvate + NADPH + H+ (R01392, EC 1.1.1.79, 1.1.1.81). Catalysed by glyoxylate/hydroxypyruvate/2-ketogluconate reductase: SG18_04310, SG18_13120; glyoxylate/hydroxypyruvate reductase: SG18_10815, SG18_12025.
D-Glycerate => 2-Phospho-D-glycerate. D-Glycerate + ATP <=> 2-Phospho-D-glycerate + ADP (R08572, EC 2.7.1.165). Catalysed by glycerate 2-kinase: SG18_23630.
2-Phospho-D-glycerate <=> 3-Phospho-D-glycerate (R01518, EC 5.4.2.11). Catalysed by 2,3-bisphosphoglycerate-dependent phosphoglycerate mutase: gpmA (SG18_11320); 2,3-bisphosphoglycerate-dependent phosphoglycerate mutase: SG18_25995.

[Modules complete in this genome]
Serine biosynthesis, glycerate-3P => serine (M00020)
Threonine biosynthesis, aspartate => homoserine => threonine (M00018)
Glycine cleavage system (M00621)
